Selenocysteinyl-tRNA(Sec) biosynthesis in Corynebacterium cystitidis DSM 20524

Class: Aminoacyl-tRNA biosynthesis. Proteins placed by automatic annotation (unreviewed entries).

Sub-pathway: L-seryl-tRNA(Sec) from L-serine and tRNA(Sec)
Step 1 of 1: serine--tRNA ligase (EC 6.1.1.11). Genes: serS (SAMN05661109_01425, A0A1H9TD78)
  tRNA(Sec) + L-serine + ATP = L-seryl-tRNA(Sec) + AMP + diphosphate + H(+) [RHEA:42580]
  tRNA(Ser) + L-serine + ATP = L-seryl-tRNA(Ser) + AMP + diphosphate + H(+) [RHEA:12292]
